Organism: Hondaea fermentalgiana. Proteins placed by automatic annotation (unreviewed entries).

Member: ribonucleoside-diphosphate reductase (EC 1.17.4.1). Genes: FCC1311_066052 (A0A2R5GHL0), FCC1311_094522 (A0A2R5GTZ7)
  a 2'-deoxyribonucleoside 5'-diphosphate + [thioredoxin]-disulfide + H2O = a ribonucleoside 5'-diphosphate + [thioredoxin]-dithiol [RHEA:23252]

Pathway: DNA replication (genetic information processing) in Hondaea fermentalgiana.
